# Sulfur metabolism - Lactobacillus kullabergensis
KEGG pathway lkl00920
Organism: Lactobacillus kullabergensis (Prokaryotes > Bacteria > Bacilli > Lactobacillus)
Genes are placed on KEGG's reference pathway by orthology. The organism may not use every step.
Only part of this genome's gene assignments is listed here.
Class: Metabolism > Energy metabolism

Reactions
3'-Phosphoadenylyl sulfate => Adenylyl sulfate. 3'-Phosphoadenylyl sulfate + H2O <=> Adenylyl sulfate + Orthophosphate (R00508, EC 3.1.3.7). Catalysed by bifunctional oligoribonuclease and PAP phosphatase NrnA: DKL58_06465.
